Cell wall organisation > hemicellulose > xyloglucan > modification and degradation > 1,2-alpha-fucosidase
Ceratophyllum demersum, MapMan bin assignment (PLAZA 5.0)

Identifier: 21.2.1.2.3
Parent bin: Cell wall organisation > hemicellulose > xyloglucan > modification and degradation

Genes assigned to this bin (1):
- CDE06G2550
